Protein export - Mycolicibacterium senegalense
KEGG pathway msen03060
Organism: Mycolicibacterium senegalense (Prokaryotes > Bacteria > Actinomycetota > Mycolicibacterium)
Derived from the reference map by orthology, which does not show that the pathway is active here.
Class: Genetic Information Processing > Folding, sorting and degradation

The protein export is the active transport of proteins from the cytoplasm to the exterior of the cell, or to the periplasmic compartment in Gram-negative bacteria. The sec dependent pathway is the general protein export system that transports newly synthesized proteins into or across the cell membrane. The translocation channel is formed from a conserved trimeric membrane protein complex, called the Sec61/SecY complex. The twin-arginine translocation (Tat) pathway is another protein transport system that transports folded proteins in bacteria, archaea, and chloroplasts. Many Tat systems comprise three functionally different membrane proteins, TatA, TatB, and TatC, but TatA and TatE seem to have overlapping functions, with TatA having by far the more important role.

Genes:
secY (K3U95_06500): preprotein translocase subunit SecY [K03076]
secE (K3U95_05930): preprotein translocase subunit SecE [K03073]
secG (K3U95_11750): preprotein translocase subunit SecG [K03075]
secD (K3U95_11090): protein translocase subunit SecD [K03072]
secF (K3U95_11095): protein translocase subunit SecF [K03074]
yajC (K3U95_11085): preprotein translocase subunit YajC [K03210]
yidC (K3U95_28925): membrane protein insertase YidC [K03217]
secA2 (K3U95_14080): accessory Sec system translocase SecA2 [K03070; EC 7.4.2.8]
secA (K3U95_20310): preprotein translocase subunit SecA [K03070; EC 7.4.2.8]
ffh (K3U95_18090): signal recognition particle protein [K03106; EC 3.6.5.4]
ffs (K3U95_26980): signal recognition particle sRNA small type [K01983]
ftsY (K3U95_18110): signal recognition particle-docking protein FtsY [K03110]
K3U95_15530: ArsA family ATPase [K01551; EC 7.3.2.7, 7.3.-.-]
tatA (K3U95_14990): Sec-independent protein translocase subunit TatA [K03116]
tatB (K3U95_21115): Sec-independent protein translocase protein TatB [K03117]
tatC (K3U95_14985): twin-arginine translocase subunit TatC [K03118]
lepB (K3U95_18030): signal peptidase I [K03100; EC 3.4.21.89]
K3U95_09800: signal peptidase II [K03101; EC 3.4.23.36]
lspA (K3U95_12145): signal peptidase II [K03101; EC 3.4.23.36]
